Pyridoxal 5'-phosphate biosynthesis in Blastococcus aggregatus

Class: Cofactor biosynthesis. Proteins placed by automatic annotation (unreviewed entries).

Member: pyridoxal 5'-phosphate synthase (glutamine hydrolyzing) (EC 4.3.3.6). Genes: pdxS (SAMN05660748_3362, A0A285V966)
  aldehydo-D-ribose 5-phosphate + D-glyceraldehyde 3-phosphate + L-glutamine = pyridoxal 5'-phosphate + L-glutamate + phosphate + 3 H2O + H(+) [RHEA:31507]
Member: pyridoxal 5'-phosphate synthase (glutamine hydrolyzing) (EC 4.3.3.6); glutaminase (EC 3.5.1.2). Genes: pdxT (SAMN05660748_3361, A0A285V963)
  aldehydo-D-ribose 5-phosphate + D-glyceraldehyde 3-phosphate + L-glutamine = pyridoxal 5'-phosphate + L-glutamate + phosphate + 3 H2O + H(+) [RHEA:31507]
  L-glutamine + H2O = L-glutamate + NH4(+) [RHEA:15889]
